# Carbohydrate metabolism > starch metabolism > degradation > phosphorylation > regulatory protein (ESV1) of dikinase activities

Organism: Cucumis sativus
Source: MapMan bin assignment (MapMan store resource 536)

Genes assigned to this bin (1):
- csav3_6g031620

Identifier: 3.2.3.1.3
Parent bin: Carbohydrate metabolism > starch metabolism > degradation > phosphorylation
